Protein biosynthesis > ribosome biogenesis > small ribosomal subunit (SSU) > SSU processome > pre-40S ribosomal subunit nuclear assembly > UtpA module > assembly factor (UTP10)
Calamus simplicifolius, MapMan bin assignment (PLAZA 5.0)

Identifier: 17.1.3.2.1.2.2
Parent bin: Protein biosynthesis > ribosome biogenesis > small ribosomal subunit (SSU) > SSU processome > pre-40S ribosomal subunit nuclear assembly > UtpA module

Genes assigned to this bin (1):
- CALSI_Maker00010277
